PLSCR1
Organism: Canis lupus familiaris

Ligands in cell-cell communication lists:
1. SLPI: listed by ConnectomeDB2025; inferred from the human pair; PMID 19333378